Methylglyoxal degradation in Ictalurus punctatus

Class: Secondary metabolite metabolism. Proteins placed by automatic annotation (unreviewed entries).

Sub-pathway: (R)-lactate from methylglyoxal
Step 1 of 2: lactoylglutathione lyase (EC 4.4.1.5). Genes: glo1 (A0A2D0QMQ4)
  (R)-S-lactoylglutathione = methylglyoxal + glutathione [RHEA:19069]
